Pathway: Alanine, aspartate and glutamate metabolism - Metapseudomonas lalkuanensis
KEGG pathway plal00250
Organism: Metapseudomonas lalkuanensis (Prokaryotes > Bacteria > other Gammaproteobacteria > Metapseudomonas)
Projected from a reference pathway through KEGG orthologs, so not all of it need apply to this organism.
Class: Metabolism > Amino acid metabolism

GABA (gamma-Aminobutyrate) shunt (module M00027, partly present)
1) L-Glutamate => 4-Aminobutanoate. Reaction R00261. No gene is listed for this step.
2) 4-Aminobutanoate <=> Succinate semialdehyde. 4-Aminobutanoate + 2-Oxoglutarate <=> Succinate semialdehyde + L-Glutamate (R01648, EC 2.6.1.19). Catalysed by 4-aminobutyrate aminotransferase / (S)-3-amino-2-methylpropionate transaminase / 5-aminovalerate transaminase: gabT (FXN65_20300); 5-aminovalerate/4-aminobutyrate aminotransferase: gabT (FXN65_00745).
3) Succinate semialdehyde => Succinate. Succinate semialdehyde + NAD+ + H2O <=> Succinate + NADH + H+ (R00713, EC 1.2.1.16, 1.2.1.24). Catalysed by succinate-semialdehyde dehydrogenase / glutarate-semialdehyde dehydrogenase: gabD (FXN65_00740), gabD (FXN65_16240), FXN65_20170, FXN65_20325; succinate-semialdehyde dehydrogenase: FXN65_12515. Alternatively: Succinate semialdehyde + NADP+ + H2O <=> Succinate + NADPH + H+ (R00714, EC 1.2.1.16, 1.2.1.79). Catalysed by succinate-semialdehyde dehydrogenase / glutarate-semialdehyde dehydrogenase: gabD, FXN65_20170, FXN65_20325; succinate-semialdehyde dehydrogenase: FXN65_12515.

Further reactions
  L-Glutamate <=> Ammonia + 2-Oxoglutarate. L-Glutamate + NAD+ + H2O <=> 2-Oxoglutarate + Ammonia + NADH + H+ (R00243, EC 1.4.1.2). Catalysed by glutamate dehydrogenase: FXN65_09580.
  L-Glutamate <=> Ammonia + 2-Oxoglutarate. L-Glutamate + NADP+ + H2O <=> 2-Oxoglutarate + Ammonia + NADPH + H+ (R00248, EC 1.4.1.13, 1.4.1.4). Catalysed by glutamate dehydrogenase (NADP+): FXN65_04160; glutamate synthase (NADPH) large chain: gltB (FXN65_25775); glutamate synthase (NADPH) small chain: FXN65_25770.
  L-Glutamine + 2-Oxoglutarate => L-Glutamate. 2 L-Glutamate + NADP+ <=> L-Glutamine + 2-Oxoglutarate + NADPH + H+ (R00114, EC 1.4.1.13). Catalysed by glutamate synthase (NADPH) large chain: gltB; glutamate synthase (NADPH) small chain: FXN65_25770.
  L-Glutamate => L-Glutamine. ATP + L-Glutamate + Ammonia <=> ADP + Orthophosphate + L-Glutamine (R00253, EC 6.3.1.2). Catalysed by glutamine synthetase: FXN65_01090, FXN65_01100, FXN65_02415, FXN65_06935, FXN65_08085, FXN65_11050, FXN65_16275, FXN65_26190, FXN65_27580.
  L-Glutamine => Ammonia + L-Glutamate. L-Glutamine + H2O <=> L-Glutamate + Ammonia (R00256, EC 3.5.1.2, 6.3.5.5). Catalysed by glutaminase: glsB (FXN65_10305); carbamoyl-phosphate synthase large subunit: carB (FXN65_23805); carbamoyl-phosphate synthase small subunit: carA (FXN65_23815).
  L-Glutamine => Carbamoyl phosphate. 2 ATP + L-Glutamine + HCO3- + H2O <=> 2 ADP + Orthophosphate + L-Glutamate + Carbamoyl phosphate (R00575, EC 6.3.5.5). Catalysed by carbamoyl-phosphate synthase large subunit: carB; carbamoyl-phosphate synthase small subunit: carA.
  2-Oxoglutaramate => 2-Oxoglutarate. 2-Oxoglutaramate + H2O <=> 2-Oxoglutarate + Ammonia (R00269, EC 3.5.1.3). Catalysed by omega-amidase: FXN65_05380.
  L-Glutamine => D-Glucosamine 6-phosphate. L-Glutamine + D-Fructose 6-phosphate <=> L-Glutamate + D-Glucosamine 6-phosphate (R00768, EC 2.6.1.16). Catalysed by glutamine---fructose-6-phosphate transaminase (isomerizing): glmS (FXN65_27710).
  L-Glutamine => 5-Phosphoribosylamine. 5-Phosphoribosylamine + Diphosphate + L-Glutamate <=> L-Glutamine + 5-Phospho-alpha-D-ribose 1-diphosphate + H2O (R01072, EC 2.4.2.14). Catalysed by amidophosphoribosyltransferase: purF (FXN65_09365).
  (S)-1-Pyrroline-5-carboxylate <=> L-Glutamate. (S)-1-Pyrroline-5-carboxylate + NAD+ + 2 H2O <=> L-Glutamate + NADH + H+ (R00707, EC 1.2.1.88). Catalysed by RHH-type transcriptional regulator, proline utilization regulon repressor / proline dehydrogenase / delta 1-pyrroline-5-carboxylate dehydrogenase: putA (FXN65_18870).
  (S)-1-Pyrroline-5-carboxylate <=> L-Glutamate. (S)-1-Pyrroline-5-carboxylate + NADP+ + 2 H2O <=> L-Glutamate + NADPH + H+ (R00708, EC 1.2.1.88). Catalysed by RHH-type transcriptional regulator, proline utilization regulon repressor / proline dehydrogenase / delta 1-pyrroline-5-carboxylate dehydrogenase: putA.
  L-Alanine <=> Pyruvate. L-Alanine + 2-Oxoglutarate <=> Pyruvate + L-Glutamate (R00258, EC 2.6.1.2). Catalysed by alanine-synthesizing transaminase: FXN65_16835.
  Pyruvate => L-Alanine. L-Alanine + NAD+ + H2O <=> Pyruvate + Ammonia + NADH + H+ (R00396, EC 1.4.1.1). Catalysed by alanine dehydrogenase: ald (FXN65_15820).
  2-Oxosuccinamate => Oxaloacetate. 2-Oxosuccinamate + H2O <=> Oxaloacetate + Ammonia (R00348, EC 3.5.1.3). Catalysed by omega-amidase: FXN65_05380.
  L-Aspartate <=> Oxaloacetate. L-Aspartate + 2-Oxoglutarate <=> Oxaloacetate + L-Glutamate (R00355, EC 2.6.1.1). Catalysed by aspartate aminotransferase: FXN65_07190.
  L-Aspartate => Oxaloacetate. L-Aspartate + H2O + Oxygen <=> Oxaloacetate + Ammonia + Hydrogen peroxide (R00357, EC 1.4.3.16). Catalysed by L-aspartate oxidase: nadB (FXN65_07315).
  L-Asparagine => L-Aspartate. L-Asparagine + H2O <=> L-Aspartate + Ammonia (R00485, EC 3.5.1.1). Catalysed by L-asparaginase: FXN65_00720, FXN65_27475.
  L-Aspartate => Fumarate. L-Aspartate <=> Fumarate + Ammonia (R00490, EC 4.3.1.1). Catalysed by aspartate ammonia-lyase: aspA (FXN65_27440).
  L-Aspartate <=> L-Asparagine. ATP + L-Aspartate + L-Glutamine + H2O <=> AMP + Diphosphate + L-Asparagine + L-Glutamate (R00578, EC 6.3.5.4). Catalysed by asparagine synthase (glutamine-hydrolysing): FXN65_06195.
  L-Aspartate => N6-(1,2-Dicarboxyethyl)-AMP. GTP + IMP + L-Aspartate <=> GDP + Orthophosphate + N6-(1,2-Dicarboxyethyl)-AMP (R01135, EC 6.3.4.4). Catalysed by adenylosuccinate synthase: FXN65_25350.
  N6-(1,2-Dicarboxyethyl)-AMP => Fumarate. N6-(1,2-Dicarboxyethyl)-AMP <=> Fumarate + AMP (R01083, EC 4.3.2.2). Catalysed by adenylosuccinate lyase: purB (FXN65_15660).
  L-Aspartate => N-Carbamoyl-L-aspartate. Carbamoyl phosphate + L-Aspartate <=> Orthophosphate + N-Carbamoyl-L-aspartate (R01397, EC 2.1.3.2). Catalysed by aspartate carbamoyltransferase catalytic subunit: FXN65_01610.
  L-Aspartate => N-(L-Arginino)succinate. ATP + L-Citrulline + L-Aspartate <=> AMP + Diphosphate + N-(L-Arginino)succinate (R01954, EC 6.3.4.5). Catalysed by argininosuccinate synthase: FXN65_20860.
  N-(L-Arginino)succinate => Fumarate. N-(L-Arginino)succinate <=> Fumarate + L-Arginine (R01086, EC 4.3.2.1). Catalysed by argininosuccinate lyase: argH (FXN65_26945).

Compounds on the reference map, across all species
Ammonia; Pyruvate; L-Glutamate; 2-Oxoglutarate; Oxaloacetate; L-Alanine; Succinate; L-Aspartate; L-Glutamine; Fumarate; L-Asparagine; Citrate; Carbamoyl phosphate; Succinate semialdehyde; 4-Aminobutanoate; D-Glucosamine 6-phosphate; D-Aspartate; N-Carbamoyl-L-aspartate; 2-Oxoglutaramate; N-Acetyl-L-aspartate; 2-Oxosuccinamate; 5-Phosphoribosylamine; N-(L-Arginino)succinate; N6-(1,2-Dicarboxyethyl)-AMP; (S)-1-Pyrroline-5-carboxylate; N-Acetylaspartylglutamate; beta-Citryl-L-glutamate; N-Acetylaspartylglutamylglutamate

Related pathways
  Glycolysis / Gluconeogenesis; Citrate cycle (TCA cycle); Arginine biosynthesis; Purine metabolism; Pyrimidine metabolism; Glycine, serine and threonine metabolism; Monobactam biosynthesis; Lysine biosynthesis; Arginine and proline metabolism; Histidine metabolism; beta-Alanine metabolism; Cyanoamino acid metabolism; D-Amino acid metabolism; Glutathione metabolism; Amino sugar and nucleotide sugar metabolism; Pyruvate metabolism; Glyoxylate and dicarboxylate metabolism; Butanoate metabolism; C5-Branched dibasic acid metabolism; Nicotinate and nicotinamide metabolism; Pantothenate and CoA biosynthesis; Porphyrin metabolism; Nitrogen metabolism
